Predicted complex CIDEC-GSTT1-MYLK2
Organism: Homo sapiens
Complex Portal accession: CPX-16554

Components:
1. GSTT1 (Glutathione S-transferase theta-1, UniProt P30711)
2. CIDEC (Lipid transferase CIDEC, UniProt Q96AQ7)
3. MYLK2 (Myosin light chain kinase 2, skeletal/cardiac muscle, UniProt Q9H1R3)

hu.MAP: huMAP3_04187.1
Evidence: machine learning method evidence used in automatic assertion (ECO:0008004)